MapMan bin: Multi-process regulation > Rop-GTPase regulatory system > small GTPase (ROP)
Species: Schrenkiella parvula
Database: MapMan bin assignment (PLAZA 5.0)
Identifier: 27.4.1
Parent bin: Multi-process regulation > Rop-GTPase regulatory system

Genes assigned to this bin (10):
Sp5g30980, Sp7g32780, Sp7g33730, Sp2g26020, Sp7g26910, Sp1g17860, Sp2g10850, Sp3g31210, Sp4g26770, Sp3g29990
